Lipopolysaccharide biosynthesis in Hymenobacter swuensis DY53

Class: Bacterial outer membrane biogenesis. Proteins placed by automatic annotation (unreviewed entries).

Member: 3-deoxy-8-phosphooctulonate synthase (EC 2.5.1.55). Genes: Hsw_3066 (W8F7Q4)
  D-arabinose 5-phosphate + phosphoenolpyruvate + H2O = 3-deoxy-alpha-D-manno-2-octulosonate-8-phosphate + phosphate [RHEA:14053]
